One subsystem of Gut microbiome atlas model msp_0751, a genome-scale metabolic model of unclassified Christensenellaceae-Catabacteriaceae (metagenomic species pangenome msp_0751): 5 reactions.
The model file names no subsystems; reactions are grouped by the subsystem or pathway that their identifiers have in BiGG, VMH, KEGG or MetaCyc, so a group may be only a fragment of its pathway.

1. ATP:D-glucose 6-phosphotransferase, EC 2.7.1.1, 2.7.1.2
   ATP + D-Glucose -> ADP + D-glucose-6-phosphate  (cytosol)

2. myo-Inositol:NAD+ 2-oxidoreductase, EC 1.1.1.18
   NADH + H+ + 2-Inosose -> NAD + L-Inositol  (cytosol)

3. 1D-myo-Inositol 3-phosphate phosphahydrolase, EC 3.1.3.25
   H2O + Inositol 3-phosphate -> Phosphate + H+ + L-Inositol  (cytosol)

4. dTTP:alpha-D-glucose-1-phosphate thymidylyltransferase, EC 2.7.7.24, 2.7.7.33
   Glucose-1-phosphate + TTP <-> PPi + dTDPglucose  (cytosol)

5. dTDPglucose 4,6-hydro-lyase, EC 4.2.1.46
   dTDPglucose -> H2O + dTDP-4-oxo-6-deoxy-D-glucose  (cytosol)

Subsystem: Streptomycin biosynthesis